Organism: Elaeis guineensis
Source: MapMan bin assignment (PLAZA 5.0)

SCS-clade (2):
p5.00_sc00071_p0030, p5.00_sc00083_p0033

SCSsister-clade (2):
p5.00_sc00124_p0019, p5.00_sc00124_p0020

SRC1-clade (7):
p5.00_sc00037_p0170, p5.00_sc00037_p0172, p5.00_sc00055_p0032, p5.00_sc00055_p0033, p5.00_sc00133_p0050, p5.00_sc11667_p0001, p5.00_sc36318_p0001

SRC2-clade (7):
p5.00_sc00037_p0170, p5.00_sc00037_p0172, p5.00_sc00055_p0032, p5.00_sc00055_p0033, p5.00_sc00133_p0050, p5.00_sc11667_p0001, p5.00_sc36318_p0001

MapMan bin: Multi-process regulation > calcium-dependent signalling > SnRK2-interacting calcium sensor activities
Identifier: 27.7.3
Parent bin: Multi-process regulation > calcium-dependent signalling
Child terms with annotated genes: Multi-process regulation > calcium-dependent signalling > SnRK2-interacting calcium sensor activities > SCS-clade calcium sensor (2); Multi-process regulation > calcium-dependent signalling > SnRK2-interacting calcium sensor activities > SCSsister-clade calcium sensor (2); Multi-process regulation > calcium-dependent signalling > SnRK2-interacting calcium sensor activities > SRC1-clade calcium sensor (7); Multi-process regulation > calcium-dependent signalling > SnRK2-interacting calcium sensor activities > SRC2-clade calcium sensor (7)
